KBase model GCF_000023945.1: Streptomycin biosynthesis
Organism: Halorhabdus utahensis DSM 12940
4 reactions and 7 genes.
The model file names no subsystems; reactions are grouped by the subsystem or pathway that their identifiers have in BiGG, VMH, KEGG or MetaCyc, so a group may be only a fragment of its pathway.

- Glucose-1-phosphate + TTP <-> PPi + dTDPglucose in the cytosol. dTTP:alpha-D-glucose-1-phosphate thymidylyltransferase (EC 2.7.7.24), encoded by HUTA_RS13275 and HUTA_RS05135 and HUTA_RS04855 and HUTA_RS10480.
- dTDPglucose -> H2O + dTDP-4-oxo-6-deoxy-D-glucose in the cytosol. dTDPglucose 4,6-hydro-lyase (EC 4.2.1.46), encoded by rfbB.
- dTDP-4-oxo-6-deoxy-D-glucose <-> dTDP-4-oxo-L-rhamnose in the cytosol. dTDP-4-dehydro-6-deoxy-D-glucose 3,5-epimerase (EC 5.1.3.13), encoded by HUTA_RS10475.
- NADP + dTDP-rhamnose <-> NADPH + H+ + dTDP-4-oxo-L-rhamnose in the cytosol. dTDP-6-deoxy-L-mannose:NADP+ 4-oxidoreductase (EC 1.1.1.133), encoded by HUTA_RS10490.